Nucleotide excision repair - Limibacterium fermenti
KEGG pathway lfg03420
Organism: Limibacterium fermenti (Prokaryotes > Bacteria > Bacteroidota > Limibacterium)
The steps and any description are KEGG's general ones. This genome's genes are matched to them by orthology.
Only part of this genome's gene assignments is listed here.
Class: Genetic Information Processing > Replication and repair

Nucleotide excision repair (NER) is a mechanism to recognize and repair bulky DNA damage caused by compounds, environmental carcinogens, and exposure to UV-light. In humans hereditary defects in the NER pathway are linked to at least three diseases: xeroderma pigmentosum (XP), Cockayne syndrome (CS), and trichothiodystrophy (TTD). The repair of damaged DNA involves at least 30 polypeptides within two different sub-pathways of NER known as transcription-coupled repair (TCR-NER) and global genome repair (GGR-NER). TCR refers to the expedited repair of lesions located in the actively transcribed strand of genes by RNA polymerase II (RNAP II). In GGR-NER the first step of damage recognition involves XPC-hHR23B complex together with XPE complex (in prokaryotes, uvrAB complex). The following steps of GGR-NER and TCR-NER are similar.

## Genes
- ligA (ABNK31_15430): DNA ligase (NAD+) [K01972; EC 6.5.1.2]
- polA (ABNK31_16700): DNA polymerase I [K02335; EC 2.7.7.7]
- uvrA (ABNK31_00040): excinuclease ABC subunit A [K03701]
- uvrA (ABNK31_12430): excinuclease ABC subunit A [K03701]
- uvrB (ABNK31_10195): excinuclease ABC subunit B [K03702]
- uvrC (ABNK31_16745): excinuclease ABC subunit C [K03703]
- mfd (ABNK31_00675): transcription-repair coupling factor (superfamily II helicase) [K03723; EC 5.6.2.4]
